A KEGG organism pathway
Organism: Pseudoblastomonas marina (Prokaryotes > Bacteria > Alphaproteobacteria > Pseudoblastomonas)
Derived from the reference map by orthology, which does not show that the pathway is active here.

Interactions and regulation (reference wiring, genes placed by orthology)
Key: -> activation, -| inhibition, => induced expression, =| repressed expression, --- binding, -+- dissociation, ..> indirect effect, -/- lost interaction, ... state change.
T8S45_02110 [iscS]/T8S45_02115 [iscS]/T8S45_10520 [iscS] -> sseA
T8S45_02110 [iscS]/T8S45_02115 [iscS]/T8S45_10520 [iscS] -> T8S45_00795 [moeB]

Genes
T8S45_02110: aminotransferase class V-fold PLP-dependent enzyme [K04487; EC 2.8.1.7]
T8S45_02115: cysteine desulfurase family protein [K04487; EC 2.8.1.7]
T8S45_10520: cysteine desulfurase family protein [K04487; EC 2.8.1.7]
sseA (T8S45_07875): 3-mercaptopyruvate sulfurtransferase [K01011; EC 2.8.1.1, 2.8.1.2]
mnmA (T8S45_11300): tRNA 2-thiouridine(34) synthase MnmA [K00566; EC 2.8.1.13]
T8S45_00795: HesA/MoeB/ThiF family protein [K21029; EC 2.7.7.80]
thiS (T8S45_11965): sulfur carrier protein ThiS [K03154]

Name of this pathway: Sulfur relay system - Pseudoblastomonas marina
KEGG pathway bmaa04122
Class: Genetic Information Processing > Folding, sorting and degradation
